MapMan bin: Vesicle trafficking > endocytic trafficking > Retromer-mediated protein recycling > BLOC-1 regulatory complex > component BLOS2
Species: Zoysia japonica ssp. nagirizaki
Database: MapMan bin assignment (PLAZA 5.0)
Identifier: 22.4.2.4.2
Parent bin: Vesicle trafficking > endocytic trafficking > Retromer-mediated protein recycling > BLOC-1 regulatory complex

Genes assigned to this bin (1):
- Zjn_sc00086.1.g02290.1.sm.mkhc
